Molybdopterin biosynthesis in Aneurinibacillus migulanus

Class: Cofactor biosynthesis. Proteins placed by automatic annotation (unreviewed entries).

Member: molybdopterin molybdotransferase (EC 2.10.1.1). Genes: AF333_15110 (A0A0D1XC08)
  adenylyl-molybdopterin + molybdate = Mo-molybdopterin + AMP + H(+) [RHEA:35047]
Member: GTP 3',8-cyclase (EC 4.1.99.22). Genes: moaA (AF333_19305, A0A0M0H5D2), moaA (AF333_00045, A0A0M0HAP0)
  GTP + AH2 + S-adenosyl-L-methionine = (8S)-3',8-cyclo-7,8-dihydroguanosine 5'-triphosphate + 5'-deoxyadenosine + L-methionine + A + H(+) [RHEA:49576]
Member: cyclic pyranopterin monophosphate synthase (EC 4.6.1.17). Genes: moaC (AF333_00040, A0A0D1Y4X5)
  (8S)-3',8-cyclo-7,8-dihydroguanosine 5'-triphosphate = cyclic pyranopterin phosphate + diphosphate [RHEA:49580]
Other members. Genes: AF333_14955 (A0A0D1V5U7), AF333_29275 (A0A0D1Y1M5), AF333_15125 (A0A0D1Y6F6)
